Inositol phosphate metabolism in Brachyspira aalborgi PC5587 p
Subsystem of AGORA2 Brachyspira aalborgi PC5587 p, a genome-scale metabolic model of Brachyspira aalborgi PC5587 p, version 2.01. It holds 8 reactions and 5 genes.

reaction | equation | compartment | EC | gene rule | PMID
2INSD: 2-Inosose dehydratase | 2-Inosose => D-2,3-Diketo 4-deoxy-epi-inositol + Water | cytosol | 4.2.1.44 | Brachyspira_aalborgi_PC5587_p__.RAST.CDS.1402 | -
DKDID: D-2,3-Diketo 4-deoxy-epi-inositol dehydratase | D-2,3-Diketo 4-deoxy-epi-inositol + Water => 2-deoxy-5-keto-D-gluconic acid + proton | cytosol | 3.7.1 | Brachyspira_aalborgi_PC5587_p__.RAST.CDS.1403 | -
5DGCLURI: 5-deoxy-glucuronate isomerase (EC 5.3.1.-) | 5-Deoxy glucuronic acid <=> 2-deoxy-5-keto-D-gluconic acid | cytosol | 5.3.1.30 | Brachyspira_aalborgi_PC5587_p__.RAST.CDS.1404 | -
D5KGK: 2-Deoxy-5-Keto-D-gluconate kinase | ATP + 2-deoxy-5-keto-D-gluconic acid => ADP + 6-phosphonato-5-dehydro-2-deoxy-D-gluconate(3-) + proton | cytosol | 2.7.1.92 | Brachyspira_aalborgi_PC5587_p__.RAST.CDS.1414 and Brachyspira_aalborgi_PC5587_p__.RAST.CDS.1404 | -
DKDID2: D-2,3-Dikety 4-deoxy-epi-inisitol dehydratase | D-2,3-Diketo 4-deoxy-epi-inositol + Water => 5-Deoxy glucuronic acid + proton | cytosol | 3.7.1.22 | Brachyspira_aalborgi_PC5587_p__.RAST.CDS.1403 | -
MI1PP: Myo-Inositol 1-Phosphatase | Water + 1D-myo-inositol 1-phosphate(2-) => myo-inositol + hydrogenphosphate | cytosol | 3.1.3.25 | Brachyspira_aalborgi_PC5587_p__.RAST.CDS.2250 | -
MI3PP: Myo-Inositol 3-Phosphatase | Water + 1D-myo-inositol 3-phosphate(2-) => myo-inositol + hydrogenphosphate | cytosol | 3.1.3.25 | Brachyspira_aalborgi_PC5587_p__.RAST.CDS.2250 | -
MI4PP: Myo-Inositol 4-Phosphatase | Water + 1D-myo-inositol 4-phosphate(2-) => myo-inositol + hydrogenphosphate | cytosol | 3.1.3.25 | Brachyspira_aalborgi_PC5587_p__.RAST.CDS.2250 | -

Genes: Brachyspira_aalborgi_PC5587_p__.RAST.CDS.1402, Brachyspira_aalborgi_PC5587_p__.RAST.CDS.1404, Brachyspira_aalborgi_PC5587_p__.RAST.CDS.1414, Brachyspira_aalborgi_PC5587_p__.RAST.CDS.1403, Brachyspira_aalborgi_PC5587_p__.RAST.CDS.2250